Organism: Vaccinium macrocarpon
Source: MapMan bin assignment (PLAZA 5.0)

Genes assigned to this bin (1):
- vmacro05539

MapMan bin: RNA processing > organelle machinery > pre-mRNA splicing > plastidial RNA splicing > group-II intron splicing > CRS2-CAF splicing factor complexes > component CRS2
Identifier: 16.11.4.1.1.9.1
Parent bin: RNA processing > organelle machinery > pre-mRNA splicing > plastidial RNA splicing > group-II intron splicing > CRS2-CAF splicing factor complexes
